A KEGG organism pathway
Organism: Thalassiosira pseudonana (Eukaryotes > Protists > Stramenopiles > Diatoms)
Derived from the reference map by orthology, which does not show that the pathway is active here.

Genes:
- THAPSDRAFT_40669: predicted protein [K02977]
- THAPSDRAFT_262047: ubiquitin activating enzyme [K03178; EC 6.2.1.45]
- UBA1 (THAPSDRAFT_268541): ubiquitin activating enzyme 1 [K03178; EC 6.2.1.45]
- UBA2 (THAPSDRAFT_33287): ubiquitin activating enzyme 2 [K03178; EC 6.2.1.45]
- THAPSDRAFT_1215: predicted protein [K10684; EC 6.2.1.45]
- THAPSDRAFT_17815: predicted protein [K10685; EC 6.2.1.45]
- THAPSDRAFT_7506: predicted protein [K10686; EC 6.2.1.64]
- ubc1 (THAPSDRAFT_26393): ubiquitin-conjugating enzyme 1 [K10573; EC 2.3.2.23]
- THAPSDRAFT_22432: ubiquitin-conjugating enzyme e2-16kda, ubiquitin protein ligase [K06689; EC 2.3.2.23]
- [EC:2.3.2.23]
- ubc (THAPSDRAFT_3013): ubiquitin conjugating enzyme [K10575; EC 2.3.2.23]
- THAPSDRAFT_21811: ubiquitin conjugating enzyme [K10577]
- THAPS_17910: predicted protein [K04554; EC 2.3.2.23]
- THAPS_10985: ubiquitin-conjugating enzyme [K04649; EC 2.3.2.23]
- THAPSDRAFT_21129: predicted protein [K10579; EC 2.3.2.34]
- UBC2 (THAPSDRAFT_40148): ubiquitin-conjugating enzyme [K10580; EC 2.3.2.23]
- THAPSDRAFT_23115: predicted protein [K10582; EC 2.3.2.23]
- THAPSDRAFT_18388: predicted protein [K10583; EC 2.3.2.23]
- THAPSDRAFT_31758: ubiquitin conjugating enzyme [K10583; EC 2.3.2.23]
- THAPSDRAFT_28710: predicted protein [K10597; EC 2.3.2.27]
- THAPSDRAFT_14384: predicted protein [K10598; EC 5.2.1.8]
- THAPSDRAFT_25866: predicted protein [K10599; EC 2.3.2.27]
- THAPSDRAFT_17579: predicted protein [K10144; EC 2.3.2.27]
- THAPSDRAFT_33603: predicted protein [K10144; EC 2.3.2.27]
- THAPSDRAFT_33696: predicted protein [K10144; EC 2.3.2.27]
- THAPSDRAFT_24902: predicted protein [K10601; EC 2.3.2.27]
- THAPSDRAFT_3408: predicted protein [K10606; EC 2.3.2.27]
- THAPSDRAFT_40817: predicted protein [K03868; EC 2.3.2.32]
- THAPSDRAFT_267964: cullin [K03347]
- THAPSDRAFT_10077: hypothetical protein [K03094]
- THAPSDRAFT_38460: hypothetical protein [K03094]
- THAPSDRAFT_20267: predicted protein [K03872]
- cul1 (THAPSDRAFT_270029): cullin family-like protein [K03869]
- THAPSDRAFT_268825: hypothetical protein [K10609]
- THAPSDRAFT_2182: predicted protein [K10610]
- THAPSDRAFT_3179: predicted protein [K10570]
- THAPSDRAFT_37040: anaphase promoting complex subunit [K03358]
- THAPSDRAFT_6167: predicted protein [K03349]
- THAPSDRAFT_264191: hypothetical protein [K03363]
- THAPSDRAFT_31062: predicted protein [K03363]
- THAPSDRAFT_14370: predicted protein [K03364]
- THAPSDRAFT_14700: predicted protein [K03364]
- THAPSDRAFT_269532: meiotic check point regulator-like protein [K03348]
- THAPSDRAFT_39726: hypothetical protein [K03350]
- THAPSDRAFT_29469: predicted protein [K03354]
- THAPSDRAFT_35095: predicted protein [K03355]
- apc10 (THAPSDRAFT_262478): anaphase promoting complex subunit 10 [K03357]

The pathway described above: Ubiquitin mediated proteolysis - Thalassiosira pseudonana
KEGG pathway tps04120
Class: Genetic Information Processing > Folding, sorting and degradation

Protein ubiquitination plays an important role in eukaryotic cellular processes. It mainly functions as a signal for 26S proteasome dependent protein degradation. The addition of ubiquitin to proteins being degraded is performed by a reaction cascade consisting of three enzymes, named E1 (ubiquitin activating enzyme), E2 (ubiquitin conjugating enzyme), and E3 (ubiquitin ligase). Each E3 has specificity to its substrate, or proteins to be targeted by ubiquitination. Many E3s are discovered in eukaryotes and they are classified into four types: HECT type, U-box type, single RING-finger type, and multi-subunit RING-finger type. Multi-subunit RING-finger E3s are exemplified by cullin-Rbx E3s and APC/C. They consist of a RING-finger-containing subunit (RBX1 or RBX2) that functions to bind E2s, a scaffold-like cullin molecule, adaptor proteins, and a target recognizing subunit that binds substrates.
